Organism: Beta vulgaris subsp. vulgaris
Source: MapMan bin assignment (MapMan store resource 534)

Genes assigned to this bin (2):
- bv5_097760_qnkp
- bv5_097770_utnr

MapMan bin: Nutrient uptake > nitrogen assimilation > nitrate uptake system > nitrate transceptor (NRT1.1)
Identifier: 25.1.2.1
Parent bin: Nutrient uptake > nitrogen assimilation > nitrate uptake system
